Organism: Thermopolyspora flexuosa. Proteins placed by automatic annotation (unreviewed entries).

Member: glycerol-3-phosphate dehydrogenase [NAD(P)(+)] (EC 1.1.1.94); glycerol-3-phosphate dehydrogenase (NAD(+)) (EC 1.1.1.8). Genes: gpsA (FHX40_0679, A0A543ITX0)
  sn-glycerol 3-phosphate + NAD(+) = dihydroxyacetone phosphate + NADH + H(+) [RHEA:11092]
  sn-glycerol 3-phosphate + NADP(+) = dihydroxyacetone phosphate + NADPH + H(+) [RHEA:11096]

Pathway: glycerophospholipid metabolism (membrane lipid metabolism) in Thermopolyspora flexuosa.
